A KEGG organism pathway
Organism: Chaetura pelagica (chimney swift) (Eukaryotes > Animals > Birds > other Neoaves)
Genes are placed on KEGG's reference pathway by orthology. The organism may not use every step.

Interactions and regulation (reference wiring, genes placed by orthology):
  BMP2 group (BMP2, BMP4, BMP6, 104391131 [BMP2], 104391966 [BMP2]) activates BMPR1A/BMPR1B/ACVR1.
  BMPR1A/BMPR1B/ACVR1 activates SMAD1/SMAD5/SMAD9 by phosphorylation.
  BMPR1A/BMPR1B/ACVR1 binds BMPR2/ACVR2A and the complex of HJV + NEO1.
  INHBB activates BMPR1A/BMPR1B/ACVR1.
  The complex of Fe3+ + TF activates TFRC.
  Fe3+ binds TF.
  NEO1 binds HJV.
  RGMA binds BMPR1A/BMPR1B/ACVR1.
  SMAD1/SMAD5/SMAD9 activates SMAD4.
  GREM1/GREM2 inhibits BMP4 group (BMP2, BMP4, BMP5, BMP6, BMP7, GDF5, GDF7, AMH, 104391131 [BMP2], 104391966 [BMP2], 104391355 [BMP8]).
  BMP4 group activates BMPR2.
  104387067 [NBL1] inhibits BMP4 group.
  CHRD inhibits BMP4 group.
  104391131 [BMP2] group (BMP2, BMP4, 104391131 [BMP2], 104391966 [BMP2]) activates BMPR1A/BMPR1B/ACVR1.
  NOG inhibits BMP4 group.
  BAMBI inhibits BMPR1A/BMPR1B/ACVR1.
  The complex of SMAD4 + SMAD1/SMAD5/SMAD9 induces expression of ID2.
  MAPK1 inhibits SMAD1/SMAD5/SMAD9 and SMAD3/104394605 [SMAD2]/104395034 [SMAD2].
  SMAD3/104394605 [SMAD2]/104395034 [SMAD2] activates SMAD4.
  THBS1 inhibits LTBP1.
  LTBP1 inhibits TGFB2/TGFB3.
  TGFB2/TGFB3 activates TGFBR2/104387443 [TGFBR2].
  TGFBR2/104387443 [TGFBR2] activates RHOA and PPP2CA/104392855 [PPP2C].
  PPP2CA/104392855 [PPP2C] activates RPS6KB1 by dephosphorylation.
  RHOA activates ROCK1.
  DCN inhibits TGFB2/TGFB3.
  IFNG indirectly activates SMAD6/SMAD7.
  SMAD6/SMAD7 inhibits SMAD3/104394605 [SMAD2]/104395034 [SMAD2] and SMAD1/SMAD5/SMAD9.
  SMAD6/SMAD7 binds SMURF1/SMURF2.
  SMURF1/SMURF2 inhibits the complex of TGFBR2/104387443 [TGFBR2] + TGFBR1.
  BAMBI inhibits TGFBR1.
  TGFBR1 activates SMAD3/104394605 [SMAD2]/104395034 [SMAD2] by phosphorylation.
  ZFYVE9/ZFYVE16 dissociates from SMAD3/104394605 [SMAD2]/104395034 [SMAD2].
  The complex of SMAD4 + SMAD3/104394605 [SMAD2]/104395034 [SMAD2] activates the complex of TFDP1 + E2F5/E2F4 + RBL1.
  The complex of TFDP1 + E2F5/E2F4 + RBL1 represses expression of MYC.
  The complex of SKP1 + CUL1 + RBX1 inhibits SMAD3/104394605 [SMAD2]/104395034 [SMAD2].
  SKI binds the complex of NCOR1 + SKIL + HDAC1/HDAC2 + SIN3A.
  The complex of SKI + NCOR1 + SKIL + HDAC1/HDAC2 + SIN3A inhibits SMAD4.
  FMOD inhibits TGFB2/TGFB3.
  LRRC32/NRROS/104387834 [LRRC32] activates TGFB2/TGFB3 by binding.
  TGIF1 inhibits SMAD3/104394605 [SMAD2]/104395034 [SMAD2].
  FST inhibits INHBA group (INHBA, INHBB, 104397563 [INHBC], 104397557 [INHBE]).
  INHBA group activates ACVR2A/ACVR2B.
  INHBA group inhibits TGFB2/TGFB3.
  104386243 [LEFTY] inhibits TGFB2/TGFB3.
  BAMBI inhibits ACVR1/ACVR1B.
  ACVR1/ACVR1B activates SMAD3/104394605 [SMAD2]/104395034 [SMAD2] by phosphorylation.
  ACVR1B/104391747 [ACVR1C] activates SMAD3/104394605 [SMAD2]/104395034 [SMAD2] by phosphorylation.
  The complex of SMAD4 + SMAD3/104394605 [SMAD2]/104395034 [SMAD2] induces expression of PITX2.

Genes:
  CHRD (104390911): chordin [K04657]
  NOG (104393288): noggin [K04658]
  104387067: neuroblastoma suppressor of tumorigenicity 1 isoform X1 [K19558]
  GREM1 (104397692): gremlin-1 isoform X1 [K23318]
  GREM2 (104388684): gremlin-2 [K23318]
  THBS1 (104397730): thrombospondin-1 [K16857]
  DCN (104397982): decorin [K04660]
  FMOD (104398248): fibromodulin [K08121]
  104386243: left-right determination factor 1-like [K04668]
  FST (104395661): follistatin [K04661]
  104391131: bone morphogenetic protein 7-like [K21283]
  BMP2 (104397208): bone morphogenetic protein 2 [K21283]
  104391966: bone morphogenetic protein 2-like [K21283]
  BMP4 (104387678): LOW QUALITY PROTEIN: bone morphogenetic protein 4 [K04662]
  BMP6 (104391650): bone morphogenetic protein 6 [K16620]
  INHBB (104387462): inhibin beta B chain [K22687]
  TF (104392144): LOW QUALITY PROTEIN: serotransferrin [K14736]
  BMP5 (104390100): bone morphogenetic protein 5 [K04663]
  BMP7 (104389620): bone morphogenetic protein 7 [K16621]
  104391355: bone morphogenetic protein 8A-like [K16622]
  GDF5 (104390254): growth/differentiation factor 5 [K04664]
  GDF7 (104392961): growth/differentiation factor 7 [K20013]
  AMH (104392138): LOW QUALITY PROTEIN: muellerian-inhibiting factor [K04665]
  IFNG (104388818): interferon gamma [K04687]
  THSD4 (104385893): thrombospondin type-1 domain-containing protein 4 isoform X1 [K23377]
  FBN1 (104385929): fibrillin-1 [K06825]
  LTBP1 (104397298): latent-transforming growth factor beta-binding protein 1 [K19559]
  TGFB2 (104386187): transforming growth factor beta-2 isoform X1 [K13376]
  TGFB3 (104385439): transforming growth factor beta-3 [K13377]
  INHBA (104392159): inhibin beta A chain [K04667]
  104397563: inhibin beta C chain-like [K22688]
  104397557: inhibin beta C chain-like [K22689]
  BMPR1A (104391782): bone morphogenetic protein receptor type-1A isoform X1 [K04673; EC 2.7.11.30]
  BMPR1B (104392032): bone morphogenetic protein receptor type-1B [K13578; EC 2.7.11.30]
  ACVR1 (104391737): activin receptor type-1 [K04675; EC 2.7.11.30]
  BMPR2 (104397423): bone morphogenetic protein receptor type-2 [K04671; EC 2.7.11.30]
  ACVR2A (104395849): activin receptor type-2A isoform X1 [K04670; EC 2.7.11.30]
  HJV (104394602): hemojuvelin [K23100]
  NEO1 (104396103): neogenin isoform X1 [K06766]
  TFRC (104390617): transferrin receptor protein 1 [K06503]
  RGMA (104386676): repulsive guidance molecule A [K23096]
  TGFBR1 (104394158): TGF-beta receptor type-1 isoform X1 [K04674; EC 2.7.11.30]
  104387443: TGF-beta receptor type-2-like [K04388; EC 2.7.11.30]
  TGFBR2 (104397620): TGF-beta receptor type-2 [K04388; EC 2.7.11.30]
  LRRC32 (104387929): leucine-rich repeat-containing protein 32 [K26316]
  104387834: leucine-rich repeat-containing protein 32-like [K26316]
  NRROS (104387914): negative regulator of reactive oxygen species [K26317]
  ACVR1B (104385602): activin receptor type-1B [K13567; EC 2.7.11.30]
  ACVR2B (104396178): activin receptor type-2B [K13596; EC 2.7.11.30]
  104391747: activin receptor type-1C-like [K13568; EC 2.7.11.30]
  BAMBI (104397054): BMP and activin membrane-bound inhibitor homolog [K10162]
  SMAD1 (104398785): mothers against decapentaplegic homolog 1 [K04676]
  SMAD5 (104386693): mothers against decapentaplegic homolog 5 isoform X1 [K16790]
  SMAD9 (104389355): mothers against decapentaplegic homolog 9 isoform X1 [K16791]
  104394605: mothers against decapentaplegic homolog 2 isoform X1 [K04500]
  104395034: mothers against decapentaplegic homolog 2-like [K04500]
  SMAD3 (104386652): mothers against decapentaplegic homolog 3 [K23605]
  SMAD4 (104398386): mothers against decapentaplegic homolog 4 [K04501]
  SMAD6 (104386679): mothers against decapentaplegic homolog 6 [K04677]
  SMAD7 (104387760): mothers against decapentaplegic homolog 7 [K19631]
  SMURF1 (104385284): E3 ubiquitin-protein ligase SMURF1 [K04678; EC 2.3.2.26]
  SMURF2 (104393216): E3 ubiquitin-protein ligase SMURF2 [K04678; EC 2.3.2.26]
  ZFYVE9 (104394428): zinc finger FYVE domain-containing protein 9 isoform X1 [K04679]
  ZFYVE16 (104398306): zinc finger FYVE domain-containing protein 16 [K04679]
  RBX1 (104387596): E3 ubiquitin-protein ligase RBX1 [K03868; EC 2.3.2.32]
  CUL1 (104392173): cullin-1 [K03347]
  SKP1 (104386829): S-phase kinase-associated protein 1 [K03094]
  MAPK1 (104388745): mitogen-activated protein kinase 1 [K04371; EC 2.7.11.24]
  RHOA (104384869): transforming protein RhoA [K04513]
  ROCK1 (104396934): rho-associated protein kinase 1 [K04514; EC 2.7.11.39]
  PPP2CA (104387107): serine/threonine-protein phosphatase 2A catalytic subunit alpha isoform [K04382; EC 3.1.3.16]
  104392855: serine/threonine-protein phosphatase 2A catalytic subunit beta isoform [K04382; EC 3.1.3.16]
  RPS6KB1 (104398903): ribosomal protein S6 kinase beta-1 isoform X1 [K04688; EC 2.7.11.1]
  ID2 (104390071): DNA-binding protein inhibitor ID-2 [K17693]
  RBL1 (104390678): retinoblastoma-like protein 1 [K04681]
  E2F5 (104396633): transcription factor E2F5 [K04682]
  E2F4 (104397831): transcription factor E2F4 [K04682]
  TFDP1 (104388969): transcription factor Dp-1 isoform X1 [K04683]
  CREBBP (104386837): LOW QUALITY PROTEIN: CREB-binding protein [K04498; EC 2.3.1.48]
  EP300 (104387577): LOW QUALITY PROTEIN: histone acetyltransferase p300 [K04498; EC 2.3.1.48]
  SP1 (104397440): transcription factor Sp1 [K04684]
  SKIL (104396753): ski-like protein isoform X1 [K18499]
  SKI (104395492): ski oncogene [K26503]
  SIN3A (104392810): paired amphipathic helix protein Sin3a [K11644]
  HDAC1 (104391298): histone deacetylase 1 [K06067; EC 3.5.1.98]
  HDAC2 (104398295): histone deacetylase 2 [K06067; EC 3.5.1.98]
  NCOR1 (104398928): LOW QUALITY PROTEIN: nuclear receptor corepressor 1 [K04650]
  TGIF1 (104396943): homeobox protein TGIF1 isoform X1 [K19383]
  MYC (104392843): myc proto-oncogene protein [K04377]
  PITX2 (104398810): pituitary homeobox 2 [K04686]

This pathway is TGF-beta signaling pathway - Chaetura pelagica (chimney swift).
KEGG pathway cpea04350
Class: Environmental Information Processing > Signal transduction
